DNA replication Initiation

Organism: Amborella trichopoda
Source: Plant Reactome R-ATR-9675824; GO: DNA replication initiation (GO:0006270)

Inferred computationally, by protein orthology, from the curated rice pathway; names of forms and residue numbers follow that pathway's proteins.

Part of: Synthesis of DNA

Steps, following the curated links (steps without a link are placed after those that make their inputs):

Step 1: Formation of GINS complex
Equation: PSF1 + PSF2 + Homologues of PSF3 + SLD5 → GINS complex
Location: nucleoplasm
Where:
  Homologues of PSF3 = any of LOC18447101, LOC18422643
  GINS complex = complex of PSF1, PSF2, Homologues of PSF3, SLD5
Next: step 2

Step 2: Recruitment of multiple proteins at replication fork
Equation: CDC45 + GINS complex + MCM2-7 + Replication Fork → Unwinding complex at replication fork
Location: nucleoplasm
Where:
  MCM2-7 = complex of MCM2, MCM3, MCM4, MCM5, MCM6, PRL
  Unwinding complex at replication fork = complex of Replication Fork, CDC45, GINS complex, MCM2-7

Step 3: Synthesis of 6-10 nucelotide RNA primer at origin
Equation: DNA polymerase alpha:primase:POLE:origin complex + NTP → POLE + RNA primer:origin duplex:DNA polymerase alpha:primase complex
Location: nucleoplasm
Enzyme or catalyst: DNA polymerase alpha:primase:POLE:origin complex, DNA-directed RNA polymerase activity (EC 2.7.7.6)
Where:
  DNA polymerase alpha:primase:POLE:origin complex = complex of ICU2, POLA2, EMB2813, Ghost homologue of POLA4, LOC18441362, AMTR_s00040p00177210, Ghost homologue of POLE2, DPB2, origin of replication
  NTP = any of ATP, CTP, GTP, UTP
  POLE = complex of POLE1, DPB2
  POLE1 = any of LOC18441362, AMTR_s00040p00177210
  RNA primer:origin duplex:DNA polymerase alpha:primase complex = complex of RNA primer, origin of replication, DNA polymerase alpha:primase
  DNA polymerase alpha:primase = complex of ICU2, POLA2, EMB2813, Ghost homologue of POLA4
Follows, from another pathway: Binding of DNA polymerase alpha:primase at origin (in Activation of pre-replication complex)
Next: step 4

Step 4: Synthesis of 20 nucelotide primer at origin
Equation: RNA primer:origin duplex:DNA polymerase alpha:primase complex + dATP + dCTP + dGTP + dTTP → RNA primer:origin duplex:DNA primer
Location: nucleoplasm
Enzyme or catalyst: DNA polymerase alpha:primase, DNA-directed DNA polymerase activity (EC 2.7.7.7)
Where:
  RNA primer:origin duplex:DNA primer = complex of DNA primer, RNA primer:origin duplex:DNA polymerase alpha:primase complex
Leads on, in another pathway, to: Binding of RFC (in Leading strand synthesis)

Step 5: MCM2-7 mediated fork unwinding
Equation: Replication Fork → Unwound Replication Fork
Location: nucleoplasm
Enzyme or catalyst: MCM2-7, helicase activity
Leads on, in another pathway, to: Leading strand synthesis; Lagging strand synthesis

Participating genes (18): AMTR_s00040p00177210, CDC45, DPB2, EMB2813, ICU2, LOC18422643, LOC18441362, LOC18447101, MCM2, MCM3, MCM4, MCM5, MCM6, POLA2, PRL, PSF1, PSF2, SLD5